Clusters of the STRING functional association network
Organism: Puccinia coronata
Each line gives the genes, then the name.

PCANC_00380 (ATP-dependent (S)-NAD(P)H-hydrate dehydratase); PCANC_18624 (Thioredoxin domain-containing protein); PCANC_15845 (Inhibitor I9 domain-containing protein); PCANC_13000 (Alpha-mann_mid domain-containing protein); PCANC_14141 (Uncharacterized protein); PCANC_03865 (Uncharacterized protein); PCANC_16439 (AMMECR1 domain-containing protein); PCANC_27777 (SBDS domain-containing protein); PCANC_26174 (SBDS domain-containing protein); PCANC_18717 (RRM domain-containing protein); PCANC_14907 (RRM domain-containing protein); PCANC_14231 (Thioredoxin domain-containing protein); PCANC_10684 (Inhibitor I9 domain-containing protein); PCANC_11922 (Uncharacterized protein); PCANC_09673 (Uncharacterized protein); PCANC_05851 (Uncharacterized protein); PCANC_11459 (Uncharacterized protein); PCANC_10693 (Inhibitor I9 domain-containing protein); PCANC_10692 (Inhibitor I9 domain-containing protein); PCANC_07753 (Glyco_hydro_63 domain-containing protein); PCANC_13396 (Uncharacterized protein); PCANC_02571 (Uncharacterized protein); PCANC_01062 (Uncharacterized protein) -> Mixed, incl. Peptidase inhibitor I9, and Degradation of aromatic compounds
PCANC_00380 (ATP-dependent (S)-NAD(P)H-hydrate dehydratase); PCANC_15845 (Inhibitor I9 domain-containing protein); PCANC_13000 (Alpha-mann_mid domain-containing protein); PCANC_14141 (Uncharacterized protein); PCANC_03865 (Uncharacterized protein); PCANC_16439 (AMMECR1 domain-containing protein); PCANC_27777 (SBDS domain-containing protein); PCANC_26174 (SBDS domain-containing protein); PCANC_09673 (Uncharacterized protein); PCANC_05851 (Uncharacterized protein); PCANC_11459 (Uncharacterized protein); PCANC_07753 (Glyco_hydro_63 domain-containing protein); PCANC_13396 (Uncharacterized protein); PCANC_02571 (Uncharacterized protein); PCANC_01062 (Uncharacterized protein) -> Mixed, incl. Degradation of aromatic compounds, and Ish1/Msc1-like
PCANC_13000 (Alpha-mann_mid domain-containing protein); PCANC_03865 (Uncharacterized protein); PCANC_27777 (SBDS domain-containing protein); PCANC_26174 (SBDS domain-containing protein); PCANC_07753 (Glyco_hydro_63 domain-containing protein); PCANC_13396 (Uncharacterized protein); PCANC_02571 (Uncharacterized protein) -> Mixed, incl. Ish1/Msc1-like, and Shwachman-Bodian-Diamond syndrome (SBDS) protein
PCANC_15845 (Inhibitor I9 domain-containing protein); PCANC_14141 (Uncharacterized protein); PCANC_16439 (AMMECR1 domain-containing protein); PCANC_09673 (Uncharacterized protein); PCANC_01062 (Uncharacterized protein) -> Degradation of aromatic compounds, and Peptidase inhibitor I9
PCANC_18624 (Thioredoxin domain-containing protein); PCANC_18717 (RRM domain-containing protein); PCANC_14907 (RRM domain-containing protein); PCANC_14231 (Thioredoxin domain-containing protein); PCANC_10692 (Inhibitor I9 domain-containing protein) -> Latent infection - Other responses of Mtb to phagocytosis, and Peptidase inhibitor I9
PCANC_14428 (Glyco_hydro_85 domain-containing protein); PCANC_12998 (Alpha-mann_mid domain-containing protein); PCANC_07969 (Glyco_hydro_85 domain-containing protein); PCANC_05852 (Alpha-mann_mid domain-containing protein); PCANC_05854 (Alpha-mann_mid domain-containing protein); PCANC_05537 (Uncharacterized protein) -> Alpha mannosidase, middle domain, and Glycosyl hydrolase family 85
PCANC_18712 (LCCL domain-containing protein); PCANC_12788 (DUF2415 domain-containing protein); PCANC_14899 (LCCL domain-containing protein); PCANC_11460 (DUF2415 domain-containing protein); PCANC_04169 (Uncharacterized protein) -> LCCL domain, and Domain of unknown function DUF2415
PCANC_04699 (Uncharacterized protein); PCANC_21429 (Kinase); PCANC_28023 (Kinase); PCANC_21828 (IPPc domain-containing protein); PCANC_21355 (Myotubularin phosphatase domain-containing protein); PCANC_20728 (Kinase); PCANC_20590 (PIPK domain-containing protein); PCANC_22135 (Uncharacterized protein); PCANC_18942 (Inositol-pentakisphosphate 2-kinase); PCANC_13069 (IPPc domain-containing protein); PCANC_13457 (Phosphoinositide phospholipase C); PCANC_16942 (SAC domain-containing protein); PCANC_14611 (IPPc domain-containing protein); PCANC_15553 (Uncharacterized protein); PCANC_09952 (Myotubularin phosphatase domain-containing protein); PCANC_10940 (Uncharacterized protein); PCANC_08933 (Uncharacterized protein); PCANC_12622 (Uncharacterized protein); PCANC_06060 (Uncharacterized protein); PCANC_03873 (Inos-1-P_synth domain-containing protein); PCANC_00909 (Inositol-1-monophosphatase); PCANC_08611 (IPPc domain-containing protein); PCANC_24709 (Kinase); PCANC_24372 (Uncharacterized protein); PCANC_20128 (Uncharacterized protein); PCANC_24911 (Uncharacterized protein); PCANC_20617 (Uncharacterized protein); PCANC_15201 (Uncharacterized protein); PCANC_16588 (SAC domain-containing protein); PCANC_15881 (PIPK domain-containing protein); PCANC_03792 (SAC domain-containing protein); PCANC_08115 (Inositol hexakisphosphate and diphosphoinositol-pentakisphosphate kina); PCANC_11898 (SAC domain-containing protein); PCANC_08814 (Uncharacterized protein); PCANC_11128 (Kinase); PCANC_06741 (Kinase); PCANC_07118 (Inositol-pentakisphosphate 2-kinase); PCANC_07579 (Kinase); PCANC_03749 (Uncharacterized protein); PCANC_05199 (Uncharacterized protein); PCANC_02733 (Phosphoinositide phospholipase C); PCANC_04806 (Uncharacterized protein); PCANC_04837 (Uncharacterized protein); PCANC_01500 (IPPc domain-containing protein); PCANC_00866 (Uncharacterized protein) -> Inositol phosphate metabolism, and Inositol hexakisphosphate kinase activity
PCANC_04699 (Uncharacterized protein); PCANC_21828 (IPPc domain-containing protein); PCANC_21355 (Myotubularin phosphatase domain-containing protein); PCANC_20590 (PIPK domain-containing protein); PCANC_22135 (Uncharacterized protein); PCANC_13069 (IPPc domain-containing protein); PCANC_16942 (SAC domain-containing protein); PCANC_15553 (Uncharacterized protein); PCANC_09952 (Myotubularin phosphatase domain-containing protein); PCANC_10940 (Uncharacterized protein); PCANC_08933 (Uncharacterized protein); PCANC_12622 (Uncharacterized protein); PCANC_06060 (Uncharacterized protein); PCANC_08611 (IPPc domain-containing protein); PCANC_24372 (Uncharacterized protein); PCANC_20617 (Uncharacterized protein); PCANC_15201 (Uncharacterized protein); PCANC_16588 (SAC domain-containing protein); PCANC_15881 (PIPK domain-containing protein); PCANC_03792 (SAC domain-containing protein); PCANC_11898 (SAC domain-containing protein); PCANC_08814 (Uncharacterized protein); PCANC_03749 (Uncharacterized protein); PCANC_05199 (Uncharacterized protein); PCANC_04837 (Uncharacterized protein); PCANC_01500 (IPPc domain-containing protein) -> Phosphatidylinositol dephosphorylation, and Phosphatidylinositol phosphate kinase activity
PCANC_21828 (IPPc domain-containing protein); PCANC_21355 (Myotubularin phosphatase domain-containing protein); PCANC_20590 (PIPK domain-containing protein); PCANC_13069 (IPPc domain-containing protein); PCANC_16942 (SAC domain-containing protein); PCANC_15553 (Uncharacterized protein); PCANC_10940 (Uncharacterized protein); PCANC_06060 (Uncharacterized protein); PCANC_08611 (IPPc domain-containing protein); PCANC_16588 (SAC domain-containing protein); PCANC_15881 (PIPK domain-containing protein); PCANC_03792 (SAC domain-containing protein); PCANC_11898 (SAC domain-containing protein); PCANC_08814 (Uncharacterized protein); PCANC_03749 (Uncharacterized protein); PCANC_05199 (Uncharacterized protein); PCANC_04837 (Uncharacterized protein); PCANC_01500 (IPPc domain-containing protein) -> Phosphatidylinositol dephosphorylation, and Phosphatidylinositol phosphate kinase activity
PCANC_21828 (IPPc domain-containing protein); PCANC_20590 (PIPK domain-containing protein); PCANC_16942 (SAC domain-containing protein); PCANC_15553 (Uncharacterized protein); PCANC_06060 (Uncharacterized protein); PCANC_08611 (IPPc domain-containing protein); PCANC_16588 (SAC domain-containing protein); PCANC_15881 (PIPK domain-containing protein); PCANC_05199 (Uncharacterized protein); PCANC_04837 (Uncharacterized protein); PCANC_01500 (IPPc domain-containing protein) -> Phosphatidylinositol dephosphorylation, and Phosphatidylinositol phosphate kinase activity
PCANC_21828 (IPPc domain-containing protein); PCANC_16942 (SAC domain-containing protein); PCANC_16588 (SAC domain-containing protein); PCANC_15881 (PIPK domain-containing protein); PCANC_04837 (Uncharacterized protein) -> SAC domain, and PI4-kinase, N-terminal
PCANC_21355 (Myotubularin phosphatase domain-containing protein); PCANC_10940 (Uncharacterized protein); PCANC_03792 (SAC domain-containing protein); PCANC_11898 (SAC domain-containing protein); PCANC_08814 (Uncharacterized protein); PCANC_03749 (Uncharacterized protein) -> PAS complex
PCANC_21429 (Kinase); PCANC_28023 (Kinase); PCANC_20728 (Kinase); PCANC_18942 (Inositol-pentakisphosphate 2-kinase); PCANC_13457 (Phosphoinositide phospholipase C); PCANC_14611 (IPPc domain-containing protein); PCANC_03873 (Inos-1-P_synth domain-containing protein); PCANC_00909 (Inositol-1-monophosphatase); PCANC_24709 (Kinase); PCANC_20128 (Uncharacterized protein); PCANC_24911 (Uncharacterized protein); PCANC_08115 (Inositol hexakisphosphate and diphosphoinositol-pentakisphosphate kina); PCANC_11128 (Kinase); PCANC_06741 (Kinase); PCANC_07118 (Inositol-pentakisphosphate 2-kinase); PCANC_07579 (Kinase); PCANC_02733 (Phosphoinositide phospholipase C); PCANC_04806 (Uncharacterized protein); PCANC_00866 (Uncharacterized protein) -> Inositol phosphate metabolism
PCANC_21429 (Kinase); PCANC_28023 (Kinase); PCANC_20728 (Kinase); PCANC_18942 (Inositol-pentakisphosphate 2-kinase); PCANC_13457 (Phosphoinositide phospholipase C); PCANC_14611 (IPPc domain-containing protein); PCANC_24709 (Kinase); PCANC_08115 (Inositol hexakisphosphate and diphosphoinositol-pentakisphosphate kina); PCANC_11128 (Kinase); PCANC_06741 (Kinase); PCANC_07118 (Inositol-pentakisphosphate 2-kinase); PCANC_07579 (Kinase) -> Inositol phosphate biosynthetic process
PCANC_21429 (Kinase); PCANC_20728 (Kinase); PCANC_08115 (Inositol hexakisphosphate and diphosphoinositol-pentakisphosphate kina); PCANC_06741 (Kinase); PCANC_07118 (Inositol-pentakisphosphate 2-kinase) -> Inositol phosphate biosynthetic process
PCANC_19101 (ANK_REP_REGION domain-containing protein); PCANC_21788 (Zn(2)-C6 fungal-type domain-containing protein); PCANC_18639 (Zn(2)-C6 fungal-type domain-containing protein); PCANC_14832 (GMC_OxRdtase_N domain-containing protein); PCANC_10795 (Myosin motor domain-containing protein); PCANC_05122 (Uncharacterized protein); PCANC_00990 (GMC_OxRdtase_N domain-containing protein) -> Mixed, incl. Glucose-methanol-choline oxidoreductase, and Dilute domain-containing protein, fungi, CBD domain
PCANC_03873 (Inos-1-P_synth domain-containing protein); PCANC_00909 (Inositol-1-monophosphatase); PCANC_02733 (Phosphoinositide phospholipase C); PCANC_04806 (Uncharacterized protein); PCANC_00866 (Uncharacterized protein) -> Inositol monophosphatase-like, and Plc1, PH domain
PCANC_25793 (Ammonium_transp domain-containing protein); PCANC_21487 (MFS domain-containing protein); PCANC_23566 (Uncharacterized protein); PCANC_01064 (DUF202 domain-containing protein); PCANC_19030 (Ammonium transporter); PCANC_17782 (Ammonium transporter); PCANC_10097 (MFS domain-containing protein); PCANC_06099 (DUF202 domain-containing protein); PCANC_09034 (Response regulatory domain-containing protein); PCANC_07413 (Uncharacterized protein); PCANC_17869 (Ammonium transporter); PCANC_04948 (Uncharacterized protein); PCANC_24255 (Long-chain-alcohol oxidase); PCANC_24693 (MFS domain-containing protein); PCANC_17562 (Ammonium_transp domain-containing protein); PCANC_10071 (Uncharacterized protein); PCANC_03542 (MFS domain-containing protein); PCANC_16490 (SPX domain-containing protein); PCANC_07572 (Long-chain-alcohol oxidase); PCANC_03761 (Ammonium transporter); PCANC_04611 (SPX domain-containing protein); PCANC_01564 (Response regulatory domain-containing protein); PCANC_02419 (Uncharacterized protein); PCANC_00566 (Uncharacterized protein) -> Mixed, incl. Ammonium transmembrane transport, and Inorganic phosphate transmembrane transporter activity
PCANC_25793 (Ammonium_transp domain-containing protein); PCANC_19030 (Ammonium transporter); PCANC_17782 (Ammonium transporter); PCANC_09034 (Response regulatory domain-containing protein); PCANC_07413 (Uncharacterized protein); PCANC_17869 (Ammonium transporter); PCANC_24255 (Long-chain-alcohol oxidase); PCANC_17562 (Ammonium_transp domain-containing protein); PCANC_10071 (Uncharacterized protein); PCANC_07572 (Long-chain-alcohol oxidase); PCANC_03761 (Ammonium transporter); PCANC_01564 (Response regulatory domain-containing protein); PCANC_02419 (Uncharacterized protein); PCANC_00566 (Uncharacterized protein) -> Ammonium transmembrane transport, and Protein histidine kinase activity
PCANC_21487 (MFS domain-containing protein); PCANC_23566 (Uncharacterized protein); PCANC_01064 (DUF202 domain-containing protein); PCANC_10097 (MFS domain-containing protein); PCANC_06099 (DUF202 domain-containing protein); PCANC_04948 (Uncharacterized protein); PCANC_24693 (MFS domain-containing protein); PCANC_03542 (MFS domain-containing protein); PCANC_16490 (SPX domain-containing protein); PCANC_04611 (SPX domain-containing protein) -> Inorganic phosphate transmembrane transporter activity, and Phosphate ion homeostasis
PCANC_21487 (MFS domain-containing protein); PCANC_23566 (Uncharacterized protein); PCANC_04948 (Uncharacterized protein); PCANC_24693 (MFS domain-containing protein); PCANC_16490 (SPX domain-containing protein) -> Phosphate ion homeostasis, and Citrate transporter
PCANC_23245 (Uncharacterized protein); PCANC_06306 (Uncharacterized protein); PCANC_11918 (Uncharacterized protein); PCANC_15109 (Uncharacterized protein); PCANC_20879 (Uncharacterized protein); PCANC_16441 (Uncharacterized protein); PCANC_23667 (MFS domain-containing protein) -> Transport of organic anions, and External side of plasma membrane
PCANC_05439 (Uncharacterized protein); PCANC_18754 (Uncharacterized protein); PCANC_08035 (Uncharacterized protein); PCANC_04315 (Uncharacterized protein); PCANC_03697 (Uncharacterized protein) -> GDSL lipase/esterase
PCANC_25692 (Dolichyl-diphosphooligosaccharide--protein glycosyltransferase subunit); PCANC_26500 (MIR domain-containing protein); PCANC_24492 (Dolichyl-diphosphooligosaccharide--protein glycosyltransferase subunit); PCANC_26646 (Uncharacterized protein); PCANC_14000 (Dol-P-Glc:Glc(2)Man(9)GlcNAc(2)-PP-Dol alpha-1,2-glucosyltransferase); PCANC_21358 (Cellulase domain-containing protein); PCANC_21242 (Mannosyltransferase); PCANC_18102 (Dol-P-Man:Man(5)GlcNAc(2)-PP-Dol alpha-1,3-mannosyltransferase); ALG13 (UDP-N-acetylglucosamine transferase subunit ALG13); PCANC_15412 (Uncharacterized protein); PCANC_03611 (Mannosyltransferase); PCANC_08308 (Uncharacterized protein); PCANC_05481 (Uncharacterized protein); PCANC_05036 (Uncharacterized protein); PCANC_05050 (Uncharacterized protein); PCANC_04994 (TPT domain-containing protein); PCANC_27308 (Glyco_trans_2-like domain-containing protein); PCANC_28281 (Glyco_trans_2-like domain-containing protein); PCANC_26553 (Uncharacterized protein); PCANC_26552 (Glyco_hydro_63 domain-containing protein); PCANC_19725 (Dolichyl-diphosphooligosaccharide--protein glycosyltransferase subunit); PCANC_23172 (Alpha-1,3-glucosyltransferase); PCANC_22800 (Uncharacterized protein); PCANC_27090 (Alpha-1,3-glucosyltransferase); PCANC_18824 (Mannosyltransferase); PCANC_19491 (Dolichyl-diphosphooligosaccharide--protein glycosyltransferase subunit); PCANC_19819 (Uncharacterized protein); PCANC_16066 (Dolichyl-diphosphooligosaccharide--protein glycosyltransferase subunit); PCANC_23693 (Uncharacterized protein); PCANC_16422 (Uncharacterized protein); PCANC_16097 (Protein ROT1); PCANC_18284 (Dolichyl-diphosphooligosaccharide--protein glycosyltransferase subunit); PCANC_14460 (Uncharacterized protein); PCANC_09955 (Cellulase domain-containing protein); PCANC_13512 (Uncharacterized protein); PCANC_19898 (Dolichyl-diphosphooligosaccharide--protein glycosyltransferase subunit); PCANC_11131 (Alpha-1,3-glucosyltransferase); ALG14 (UDP-N-acetylglucosamine transferase subunit ALG14); PCANC_06490 (Uncharacterized protein); PCANC_04893 (Dol-P-Man:Man(5)GlcNAc(2)-PP-Dol alpha-1,3-mannosyltransferase); PCANC_05333 (Cellulase domain-containing protein); PCANC_07040 (Uncharacterized protein); PCANC_01605 (Dolichyl-diphosphooligosaccharide--protein glycosyltransferase subunit); PCANC_01234 (Uncharacterized protein); PCANC_01243 (Uncharacterized protein); PCANC_00475 (Uncharacterized protein); PCANC_00198 (Uncharacterized protein); PCANC_00287 (TPT domain-containing protein) -> Protein N-linked glycosylation, and MIR motif
PCANC_25692 (Dolichyl-diphosphooligosaccharide--protein glycosyltransferase subunit); PCANC_24492 (Dolichyl-diphosphooligosaccharide--protein glycosyltransferase subunit); PCANC_26646 (Uncharacterized protein); PCANC_14000 (Dol-P-Glc:Glc(2)Man(9)GlcNAc(2)-PP-Dol alpha-1,2-glucosyltransferase); PCANC_21242 (Mannosyltransferase); PCANC_18102 (Dol-P-Man:Man(5)GlcNAc(2)-PP-Dol alpha-1,3-mannosyltransferase); ALG13 (UDP-N-acetylglucosamine transferase subunit ALG13); PCANC_03611 (Mannosyltransferase); PCANC_05036 (Uncharacterized protein); PCANC_05050 (Uncharacterized protein); PCANC_04994 (TPT domain-containing protein); PCANC_27308 (Glyco_trans_2-like domain-containing protein); PCANC_28281 (Glyco_trans_2-like domain-containing protein); PCANC_26553 (Uncharacterized protein); PCANC_26552 (Glyco_hydro_63 domain-containing protein); PCANC_19725 (Dolichyl-diphosphooligosaccharide--protein glycosyltransferase subunit); PCANC_23172 (Alpha-1,3-glucosyltransferase); PCANC_27090 (Alpha-1,3-glucosyltransferase); PCANC_18824 (Mannosyltransferase); PCANC_19491 (Dolichyl-diphosphooligosaccharide--protein glycosyltransferase subunit); PCANC_16066 (Dolichyl-diphosphooligosaccharide--protein glycosyltransferase subunit); PCANC_23693 (Uncharacterized protein); PCANC_18284 (Dolichyl-diphosphooligosaccharide--protein glycosyltransferase subunit); PCANC_14460 (Uncharacterized protein); PCANC_13512 (Uncharacterized protein); PCANC_19898 (Dolichyl-diphosphooligosaccharide--protein glycosyltransferase subunit); PCANC_11131 (Alpha-1,3-glucosyltransferase); ALG14 (UDP-N-acetylglucosamine transferase subunit ALG14); PCANC_04893 (Dol-P-Man:Man(5)GlcNAc(2)-PP-Dol alpha-1,3-mannosyltransferase); PCANC_01605 (Dolichyl-diphosphooligosaccharide--protein glycosyltransferase subunit); PCANC_01234 (Uncharacterized protein); PCANC_01243 (Uncharacterized protein); PCANC_00198 (Uncharacterized protein); PCANC_00287 (TPT domain-containing protein) -> Protein N-linked glycosylation
PCANC_25692 (Dolichyl-diphosphooligosaccharide--protein glycosyltransferase subunit); PCANC_24492 (Dolichyl-diphosphooligosaccharide--protein glycosyltransferase subunit); PCANC_26646 (Uncharacterized protein); PCANC_14000 (Dol-P-Glc:Glc(2)Man(9)GlcNAc(2)-PP-Dol alpha-1,2-glucosyltransferase); PCANC_21242 (Mannosyltransferase); PCANC_18102 (Dol-P-Man:Man(5)GlcNAc(2)-PP-Dol alpha-1,3-mannosyltransferase); PCANC_03611 (Mannosyltransferase); PCANC_05050 (Uncharacterized protein); PCANC_04994 (TPT domain-containing protein); PCANC_27308 (Glyco_trans_2-like domain-containing protein); PCANC_28281 (Glyco_trans_2-like domain-containing protein); PCANC_26553 (Uncharacterized protein); PCANC_26552 (Glyco_hydro_63 domain-containing protein); PCANC_19725 (Dolichyl-diphosphooligosaccharide--protein glycosyltransferase subunit); PCANC_23172 (Alpha-1,3-glucosyltransferase); PCANC_27090 (Alpha-1,3-glucosyltransferase); PCANC_18824 (Mannosyltransferase); PCANC_19491 (Dolichyl-diphosphooligosaccharide--protein glycosyltransferase subunit); PCANC_16066 (Dolichyl-diphosphooligosaccharide--protein glycosyltransferase subunit); PCANC_23693 (Uncharacterized protein); PCANC_18284 (Dolichyl-diphosphooligosaccharide--protein glycosyltransferase subunit); PCANC_13512 (Uncharacterized protein); PCANC_19898 (Dolichyl-diphosphooligosaccharide--protein glycosyltransferase subunit); PCANC_11131 (Alpha-1,3-glucosyltransferase); PCANC_04893 (Dol-P-Man:Man(5)GlcNAc(2)-PP-Dol alpha-1,3-mannosyltransferase); PCANC_01605 (Dolichyl-diphosphooligosaccharide--protein glycosyltransferase subunit); PCANC_01243 (Uncharacterized protein); PCANC_00198 (Uncharacterized protein); PCANC_00287 (TPT domain-containing protein) -> Protein N-linked glycosylation
PCANC_25692 (Dolichyl-diphosphooligosaccharide--protein glycosyltransferase subunit); PCANC_24492 (Dolichyl-diphosphooligosaccharide--protein glycosyltransferase subunit); PCANC_26646 (Uncharacterized protein); PCANC_04994 (TPT domain-containing protein); PCANC_19725 (Dolichyl-diphosphooligosaccharide--protein glycosyltransferase subunit); PCANC_19491 (Dolichyl-diphosphooligosaccharide--protein glycosyltransferase subunit); PCANC_16066 (Dolichyl-diphosphooligosaccharide--protein glycosyltransferase subunit); PCANC_23693 (Uncharacterized protein); PCANC_18284 (Dolichyl-diphosphooligosaccharide--protein glycosyltransferase subunit); PCANC_13512 (Uncharacterized protein); PCANC_19898 (Dolichyl-diphosphooligosaccharide--protein glycosyltransferase subunit); PCANC_01605 (Dolichyl-diphosphooligosaccharide--protein glycosyltransferase subunit); PCANC_00287 (TPT domain-containing protein) -> Oligosaccharyltransferase complex
PCANC_24492 (Dolichyl-diphosphooligosaccharide--protein glycosyltransferase subunit); PCANC_04994 (TPT domain-containing protein); PCANC_19725 (Dolichyl-diphosphooligosaccharide--protein glycosyltransferase subunit); PCANC_18284 (Dolichyl-diphosphooligosaccharide--protein glycosyltransferase subunit); PCANC_19898 (Dolichyl-diphosphooligosaccharide--protein glycosyltransferase subunit) -> Oligosaccharyltransferase complex
PCANC_25692 (Dolichyl-diphosphooligosaccharide--protein glycosyltransferase subunit); PCANC_19491 (Dolichyl-diphosphooligosaccharide--protein glycosyltransferase subunit); PCANC_16066 (Dolichyl-diphosphooligosaccharide--protein glycosyltransferase subunit); PCANC_01605 (Dolichyl-diphosphooligosaccharide--protein glycosyltransferase subunit); PCANC_00287 (TPT domain-containing protein) -> Oligosaccharyltransferase complex
PCANC_14000 (Dol-P-Glc:Glc(2)Man(9)GlcNAc(2)-PP-Dol alpha-1,2-glucosyltransferase); PCANC_21242 (Mannosyltransferase); PCANC_18102 (Dol-P-Man:Man(5)GlcNAc(2)-PP-Dol alpha-1,3-mannosyltransferase); PCANC_05050 (Uncharacterized protein); PCANC_27308 (Glyco_trans_2-like domain-containing protein); PCANC_28281 (Glyco_trans_2-like domain-containing protein); PCANC_27090 (Alpha-1,3-glucosyltransferase); PCANC_18824 (Mannosyltransferase); PCANC_04893 (Dol-P-Man:Man(5)GlcNAc(2)-PP-Dol alpha-1,3-mannosyltransferase); PCANC_01243 (Uncharacterized protein); PCANC_00198 (Uncharacterized protein) -> Dolichol-linked oligosaccharide biosynthetic process
PCANC_21242 (Mannosyltransferase); PCANC_28281 (Glyco_trans_2-like domain-containing protein); PCANC_04893 (Dol-P-Man:Man(5)GlcNAc(2)-PP-Dol alpha-1,3-mannosyltransferase); PCANC_01243 (Uncharacterized protein); PCANC_00198 (Uncharacterized protein) -> Dolichol-linked oligosaccharide biosynthetic process
ALG13 (UDP-N-acetylglucosamine transferase subunit ALG13); PCANC_05036 (Uncharacterized protein); PCANC_14460 (Uncharacterized protein); ALG14 (UDP-N-acetylglucosamine transferase subunit ALG14); PCANC_01234 (Uncharacterized protein) -> UDP-N-acetylglucosamine transferase complex, and Dolichyldiphosphatase activity
PCANC_26500 (MIR domain-containing protein); PCANC_21358 (Cellulase domain-containing protein); PCANC_15412 (Uncharacterized protein); PCANC_08308 (Uncharacterized protein); PCANC_05481 (Uncharacterized protein); PCANC_22800 (Uncharacterized protein); PCANC_19819 (Uncharacterized protein); PCANC_16422 (Uncharacterized protein); PCANC_16097 (Protein ROT1); PCANC_09955 (Cellulase domain-containing protein); PCANC_06490 (Uncharacterized protein); PCANC_05333 (Cellulase domain-containing protein); PCANC_07040 (Uncharacterized protein); PCANC_00475 (Uncharacterized protein) -> Mixed, incl. MIR motif, and UDP-glucosylation
